Membrane Lipid Metabolism in Shewanella marina JCM 15074
Subsystem of EMBL GEMs Shewanella marina JCM 15074, a genome-scale metabolic model of Shewanella marina JCM 15074. It holds 58 reactions and 25 genes.
The model file names no subsystems; reactions are grouped by the subsystem or pathway that their identifiers have in BiGG, VMH, KEGG or MetaCyc, so a group may be only a fragment of its pathway.

1. Acyl-CoA dehydrogenase (butanoyl-CoA) (ACOAD1f), EC 1.3.99.3
   Butanoyl-CoA + FAD <=> Crotonoyl-CoA + FADH2  (cytosol)
   Genes: WP_025820012.1 or WP_025820267.1 or WP_025820393.1 or WP_037470079.1

2. 3-hydroxyacyl-CoA dehydratase (3-hydroxybutanoyl-CoA) (ECOAH1), EC 4.2.1.55
   (S)-3-Hydroxybutanoyl-CoA <=> Crotonoyl-CoA + H2O  (cytosol)
   Genes: WP_025823012.1 or WP_025823224.1

3. Acyl-CoA dehydrogenase (hexanoyl-CoA) (ACOAD2f), EC 1.3.99.3
   FAD + Hexanoyl-CoA (n-C6:0CoA) <=> FADH2 + Trans-Hex-2-enoyl-CoA  (cytosol)
   Genes: WP_025820012.1 or WP_025820267.1 or WP_025820393.1 or WP_037470079.1

4. 3-hydroxyacyl-CoA dehydratase (3-hydroxyhexanoyl-CoA) (ECOAH2), EC 4.2.1.74
   (S)-3-Hydroxyhexanoyl-CoA <=> H2O + Trans-Hex-2-enoyl-CoA  (cytosol)
   Genes: WP_025823012.1 or WP_025823224.1

5. Acyl-CoA dehydrogenase (octanoyl-CoA) (ACOAD3f), EC 1.3.99.3
   FAD + Octanoyl-CoA (n-C8:0CoA) <=> FADH2 + Trans-Oct-2-enoyl-CoA  (cytosol)
   Genes: WP_025820267.1 or WP_025820393.1 or WP_037470079.1

6. 3-hydroxyacyl-CoA dehydratase (3-hydroxyoctanoyl-CoA) (ECOAH3), EC 4.2.1.74
   (S)-3-Hydroxyoctanoyl-CoA <=> H2O + Trans-Oct-2-enoyl-CoA  (cytosol)
   Genes: WP_025823012.1 or WP_025823224.1

7. Acyl-CoA dehydrogenase (dodecanoyl-CoA) (ACOAD5f), EC 1.3.99.3
   Dodecanoyl-CoA (n-C12:0CoA) + FAD => Trans-Dodec-2-enoyl-CoA + FADH2  (cytosol)
   Genes: WP_025820267.1 or WP_025820393.1 or WP_037470079.1

8. 3-hydroxyacyl-CoA dehydratase (3-hydroxydodecanoyl-CoA) (ECOAH5), EC 4.2.1.74
   (S)-3-Hydroxydodecanoyl-CoA <=> Trans-Dodec-2-enoyl-CoA + H2O  (cytosol)
   Genes: WP_025823012.1 or WP_025823224.1

9. Acyl-CoA dehydrogenase (tetradecanoyl-CoA) (ACOAD6f), EC 1.3.99.3
   FAD + Tetradecanoyl-CoA (n-C14:0CoA) <=> FADH2 + Trans-Tetradec-2-enoyl-CoA  (cytosol)
   Genes: WP_025820267.1 or WP_025820393.1 or WP_037470079.1

10. 3-cis-2-trans-enoyl-CoA isomerase (CTECOAI6), EC 5.3.3.8
   Tetradecenoyl-CoA (n-C14:1CoA) <=> Trans-Tetradec-2-enoyl-CoA  (cytosol)
   Genes: WP_025823012.1 or WP_025823224.1

11. 3-hydroxyacyl-CoA dehydratase (3-hydroxytetradecanoyl-CoA) (ECOAH6), EC 4.2.1.74
   (S)-3-Hydroxytetradecanoyl-CoA <=> H2O + Trans-Tetradec-2-enoyl-CoA  (cytosol)
   Genes: WP_025823012.1 or WP_025823224.1

12. Acyl-CoA dehydrogenase (octadecanoyl-CoA) (ACOAD8f)
   FAD + Stearoyl-CoA (n-C18:0CoA) <=> FADH2 + Trans-Octadec-2-enoyl-CoA  (cytosol)
   Genes: WP_025820267.1 or WP_025820393.1

13. 3-cis-2-trans-enoyl-CoA isomerase (CTECOAI8), EC 5.3.3.8
   Octadecenoyl-CoA (n-C18:1CoA) <=> Trans-Octadec-2-enoyl-CoA  (cytosol)
   Genes: WP_025823012.1 or WP_025823224.1

14. 3-hydroxyacyl-CoA dehydratase (3-hydroxyoctadecanoyl-CoA) (ECOAH8), EC 4.2.1.134
   (S)-3-Hydroxyoctadecanoyl-CoA <=> H2O + Trans-Octadec-2-enoyl-CoA  (cytosol)
   Genes: WP_025823012.1 or WP_025823224.1

15. 3-cis-2-trans-enoyl-CoA isomerase (CTECOAI7), EC 5.3.3.8
   Hexadecenoyl-CoA (n-C16:1CoA) <=> Trans-Hexadec-2-enoyl-CoA  (cytosol)
   Genes: WP_025823012.1 or WP_025823224.1

16. Acyl-CoA dehydrogenase (hexadecanoyl-CoA) (ACOAD7f), EC 1.3.99.3
   FAD + Palmitoyl-CoA (n-C16:0CoA) <=> FADH2 + Trans-Hexadec-2-enoyl-CoA  (cytosol)
   Genes: WP_025820267.1 or WP_025820393.1 or WP_037470079.1

17. 3-hydroxyacyl-CoA dehydratase (3-hydroxyhexadecanoyl-CoA) (ECOAH7), EC 4.2.1.74
   (S)-3-Hydroxyhexadecanoyl-CoA <=> H2O + Trans-Hexadec-2-enoyl-CoA  (cytosol)
   Genes: WP_025823012.1 or WP_025823224.1

18. Acetyl-CoA C-acetyltransferase (ACACT1r), EC 2.3.1.9
   2 Acetyl-CoA <=> Acetoacetyl-CoA + CoA  (cytosol)
   Genes: WP_025820396.1 or WP_025822126.1 or WP_025822449.1 or WP_025823541.1

19. 3-hydroxyacyl-CoA dehydrogenase (acetoacetyl-CoA) (HACD1), EC 1.1.1.35
   Acetoacetyl-CoA + H+ + NADH <=> (S)-3-Hydroxybutanoyl-CoA + NAD+  (cytosol)
   Genes: WP_025823012.1

20. 3-hydroxyacyl-CoA dehydrogenase (acetoacetyl-CoA) (HACD1i), EC 1.1.1.35
   (S)-3-Hydroxybutanoyl-CoA + NAD+ => Acetoacetyl-CoA + H+ + NADH  (cytosol)
   Genes: WP_025820014.1 or WP_025823012.1

21. 3-ketoacyl-CoA thiolase (KAT1), EC 2.3.1.9
   Acetoacetyl-CoA + CoA => 2 Acetyl-CoA  (cytosol)
   Genes: WP_025822126.1

22. Acetyl-CoA C-acyltransferase (butanoyl-CoA) (r) (ACACT2r), EC 2.3.1.9
   Acetyl-CoA + Butanoyl-CoA <=> 3-Oxohexanoyl-CoA + CoA  (cytosol)
   Genes: WP_025820396.1 or WP_025822126.1 or WP_025823541.1

23. 3-hydroxyacyl-CoA dehydrogenase (3-oxohexanoyl-CoA) (HACD2), EC 1.1.1.35
   3-Oxohexanoyl-CoA + H+ + NADH <=> (S)-3-Hydroxyhexanoyl-CoA + NAD+  (cytosol)
   Genes: WP_025823012.1

24. 3-hydroxyacyl-CoA dehydrogenase (3-oxohexanoyl-CoA) (HACD2i), EC 1.1.1.35
   (S)-3-Hydroxyhexanoyl-CoA + NAD+ => 3-Oxohexanoyl-CoA + H+ + NADH  (cytosol)
   Genes: WP_025820014.1 or WP_025823012.1

25. Acetyl-CoA C-acyltransferase (hexanoyl-CoA) (r) (ACACT3r), EC 2.3.1.9
   Acetyl-CoA + Hexanoyl-CoA (n-C6:0CoA) <=> 3-Oxooctanoyl-CoA + CoA  (cytosol)
   Genes: WP_025820396.1 or WP_025822126.1

26. 3-hydroxyacyl-CoA dehydrogenase (3-oxooctanoyl-CoA) (HACD3), EC 1.1.1.35
   3-Oxooctanoyl-CoA + H+ + NADH <=> (S)-3-Hydroxyoctanoyl-CoA + NAD+  (cytosol)
   Genes: WP_025823012.1

27. 3-hydroxyacyl-CoA dehydrogenase (3-oxooctanoyl-CoA) (HACD3i), EC 1.1.1.35
   (S)-3-Hydroxyoctanoyl-CoA + NAD+ => 3-Oxooctanoyl-CoA + H+ + NADH  (cytosol)
   Genes: WP_025820014.1 or WP_025823012.1

28. Acetyl-CoA C-acyltransferase (octanoyl-CoA) (r) (ACACT4r), EC 2.3.1.9
   Acetyl-CoA + Octanoyl-CoA (n-C8:0CoA) <=> 3-Oxodecanoyl-CoA + CoA  (cytosol)
   Genes: WP_025820396.1 or WP_025822126.1

29. 3-hydroxyacyl-CoA dehydrogenase (3-oxodecanoyl-CoA) (HACD4), EC 1.1.1.35
   3-Oxodecanoyl-CoA + H+ + NADH <=> (S)-3-Hydroxydecanoyl-CoA + NAD+  (cytosol)
   Genes: WP_025823012.1

30. 3-hydroxyacyl-CoA dehydratase (3-hydroxydecanoyl-CoA) (ECOAH4), EC 4.2.1.74
   (S)-3-Hydroxydecanoyl-CoA <=> Trans-Dec-2-enoyl-CoA + H2O  (cytosol)
   Genes: WP_025823012.1 or WP_025823224.1

31. Acyl-CoA dehydrogenase (decanoyl-CoA) (ACOAD4f), EC 1.3.99.3
   Decanoyl-CoA (n-C10:0CoA) + FAD <=> Trans-Dec-2-enoyl-CoA + FADH2  (cytosol)
   Genes: WP_025820267.1 or WP_025820393.1 or WP_037470079.1

32. 3-hydroxyacyl-CoA dehydrogenase (3-oxodecanoyl-CoA) (HACD4i), EC 1.1.1.35
   (S)-3-Hydroxydecanoyl-CoA + NAD+ => 3-Oxodecanoyl-CoA + H+ + NADH  (cytosol)
   Genes: WP_025820014.1 or WP_025823012.1

33. Acetyl-CoA C-acyltransferase (dodecanoyl-CoA) (r) (ACACT6r), EC 2.3.1.9
   Acetyl-CoA + Dodecanoyl-CoA (n-C12:0CoA) <=> 3-Oxotetradecanoyl-CoA + CoA  (cytosol)
   Genes: WP_025820396.1 or WP_025822126.1

34. 3-hydroxyacyl-CoA dehydrogenase (3-oxotetradecanoyl-CoA) (HACD6), EC 1.1.1.35
   3-Oxotetradecanoyl-CoA + H+ + NADH <=> (S)-3-Hydroxytetradecanoyl-CoA + NAD+  (cytosol)
   Genes: WP_025823012.1

35. 3-hydroxyacyl-CoA dehydrogenase (3-oxotetradecanoyl-CoA) (HACD6i), EC 1.1.1.35
   (S)-3-Hydroxytetradecanoyl-CoA + NAD+ => 3-Oxotetradecanoyl-CoA + H+ + NADH  (cytosol)
   Genes: WP_025820014.1 or WP_025823012.1

36. Acetyl-CoA C-acyltransferase (tetradecanoyl-CoA) (r) (ACACT7r), EC 2.3.1.9
   Acetyl-CoA + Tetradecanoyl-CoA (n-C14:0CoA) <=> 3-Oxohexadecanoyl-CoA + CoA  (cytosol)
   Genes: WP_025820396.1 or WP_025822126.1

37. 3-hydroxyacyl-CoA dehydrogenase (3-oxohexadecanoyl-CoA) (HACD7), EC 1.1.1.35
   3-Oxohexadecanoyl-CoA + H+ + NADH <=> (S)-3-Hydroxyhexadecanoyl-CoA + NAD+  (cytosol)
   Genes: WP_025823012.1

38. 3-hydroxyacyl-CoA dehydrogenase (3-oxohexadecanoyl-CoA) (HACD7i), EC 1.1.1.35
   (S)-3-Hydroxyhexadecanoyl-CoA + NAD+ => 3-Oxohexadecanoyl-CoA + H+ + NADH  (cytosol)
   Genes: WP_025820014.1 or WP_025823012.1

39. Acetyl-CoA acyltransferase (hexadecanoyl-CoA), (r) (ACACT8r)
   3-Oxooctadecanoyl-CoA + CoA <=> Acetyl-CoA + Palmitoyl-CoA (n-C16:0CoA)  (cytosol)
   Genes: WP_025820396.1 or WP_025822126.1

40. Acetyl-CoA carboxylase (ACCOAC), EC 6.4.1.2
   Acetyl-CoA + ATP + Bicarbonate => ADP + H+ + Malonyl-CoA + Phosphate  (cytosol)

41. Malonyl-CoA-ACP transacylase (MCOATA), EC 2.3.1.86
   Acyl carrier protein + Malonyl-CoA <=> CoA + Malonyl-[acyl-carrier protein]  (cytosol)
   Genes: WP_025820655.1 or (WP_025820655.1 and WP_025820657.1)

42. Fatty acid biosynthesis (n-C14:1) (C141SN)
   Acetoacetyl-ACP + 16 H+ + 5 Malonyl-[acyl-carrier protein] + 11 NADPH => 5 Acyl carrier protein + 5 CO2 + 6 H2O + 11 NADP+ + Cis-tetradec-7-enoyl-[acyl-carrier protein] (n-C14:1)  (cytosol)

43. Acetyl-CoA ACP transacylase (ACOATA), EC 2.3.1.86
   Acyl carrier protein + Acetyl-CoA <=> Acetyl-ACP + CoA  (cytosol)
   Genes: WP_025819860.1 or WP_025820654.1 or WP_025820940.1 or WP_025822150.1 or (WP_025820654.1 and WP_025820657.1)

44. Beta-ketoacyl-ACP synthase (KAS14), EC 2.3.1.86
   Acetyl-ACP + H+ + Malonyl-[acyl-carrier protein] => Acyl carrier protein + Acetoacetyl-ACP + CO2  (cytosol)
   Genes: WP_025819860.1 or WP_025820940.1 or WP_025822150.1

45. Phosphatidic acid synthase (Ecoli) (PASYN_EC)
   Glycerol 3-phosphate + 0.14 Cis-hexadec-9-enoyl-[acyl-carrier protein] (n-C16:1) + 0.04 Myristoyl-ACP (n-C14:0ACP) + Cis-octadec-11-enoyl-[acyl-carrier protein] (n-C18:1) + 0.72 Palmitoyl-ACP (n-C16:0ACP) + 0.1 Cis-tetradec-7-enoyl-[acyl-carrier protein] (n-C14:1) => 2 Acyl carrier protein + 0.02 Phosphatidate (E.coli)  (cytosol)
   Genes: WP_025820792.1 and WP_025821512.1

46. CDP-Diacylglycerol synthetase (Ecoli) (DASYN_EC)
   CTP + H+ + 0.02 Phosphatidate (E.coli) <=> Diphosphate + 0.02 CDPdiacylglycerol (E coli)  (cytosol)

47. Phosphatidylglycerol synthase (Ecoli) (PGSA_EC)
   Glycerol 3-phosphate + 0.02 CDPdiacylglycerol (E coli) <=> CMP + H+ + 0.02 Phosphatidylglycerophosphate (Ecoli)  (cytosol)
   Genes: WP_025819803.1

48. Phosphatidylglycerol phosphate phosphatase (Ecoli) (PGPP_EC), EC 3.1.3.27
   H2O + 0.02 Phosphatidylglycerophosphate (Ecoli) => Phosphate + 0.02 Phosphatidylglycerol (Ecoli)  (cytosol)
   Genes: WP_025821143.1

49. Phosphatidylserine syntase (Ecoli) (PSSA_EC)
   L-Serine + 0.02 CDPdiacylglycerol (E coli) <=> CMP + H+ + 0.02 Phosphatidylserine (Ecoli)  (cytosol)
   Genes: WP_025820391.1

50. Phosphatidylserine decarboxylase (Ecoli) (PSD_EC), EC 4.1.1.65
   H+ + 0.02 Phosphatidylserine (Ecoli) => CO2 + 0.02 Phosphatidylethanolamine (ecoli)  (cytosol)
   Genes: WP_025823247.1

51. Beta-ketoacyl-ACP synthase (2) (KAS15), EC 2.3.1.180
   Acetyl-CoA + H+ + Malonyl-[acyl-carrier protein] => Acetoacetyl-ACP + CO2 + CoA  (cytosol)
   Genes: WP_025819860.1 or WP_025820654.1 or WP_025820940.1

52. 3-hydroxy-myristoyl-ACP synthesis (KAS16)
   Dodecanoyl-ACP (n-C12:0ACP) + 2 H+ + Malonyl-[acyl-carrier protein] + NADPH => (R)-3-Hydroxytetradecanoyl-[acyl-carrier protein] + Acyl carrier protein + CO2 + NADP+  (cytosol)
   Genes: (WP_025820656.1 and WP_025820940.1) or (WP_025820656.1 and WP_025822150.1)

53. Malonyl-ACP decarboxylase (MACPD), EC 4.1.1.87
   H+ + Malonyl-[acyl-carrier protein] => Acetyl-ACP + CO2  (cytosol)
   Genes: WP_025819860.1 or WP_025820940.1 or WP_025820943.1 or WP_025822150.1

54. Acetyl-CoA C-acyltransferase (decanoyl-CoA) (r) (ACACT5r), EC 2.3.1.9
   3-Oxododecanoyl-CoA + CoA => Acetyl-CoA + Decanoyl-CoA (n-C10:0CoA)  (cytosol)
   Genes: WP_025820396.1 or WP_025822126.1

55. 3-hydroxyacyl-CoA dehydrogenase (3-oxododecanoyl-CoA) (HACD5), EC 1.1.1.35
   3-Oxododecanoyl-CoA + H+ + NADH <=> (S)-3-Hydroxydodecanoyl-CoA + NAD+  (cytosol)
   Genes: WP_025823012.1

56. 3-hydroxyacyl-CoA dehydrogenase (3-oxododecanoyl-CoA) (HACD5i), EC 1.1.1.35
   (S)-3-Hydroxydodecanoyl-CoA + NAD+ => 3-Oxododecanoyl-CoA + H+ + NADH  (cytosol)
   Genes: WP_025820014.1 or WP_025823012.1

57. 3-hydroxyacyl-CoA dehydrogenase (3-oxooctadecanoyl-CoA), peroxisomal (HACD8), EC 1.1.1.35
   3-Oxooctadecanoyl-CoA + H+ + NADH <=> (S)-3-Hydroxyoctadecanoyl-CoA + NAD+  (cytosol)
   Genes: WP_025823012.1

58. 3-hydroxyacyl-CoA dehydrogenase (3-oxooctadecanoyl-CoA) (HACD8i), EC 1.1.1.35
   (S)-3-Hydroxyoctadecanoyl-CoA + NAD+ => 3-Oxooctadecanoyl-CoA + H+ + NADH  (cytosol)
   Genes: WP_025823012.1

Genes: WP_025820396.1, WP_025822126.1, WP_025822449.1, WP_025823541.1, WP_025820012.1, WP_025820267.1, WP_025820393.1, WP_037470079.1, WP_025819860.1, WP_025820654.1, WP_025820940.1, WP_025822150.1, WP_025820657.1, WP_025823012.1, WP_025823224.1, WP_025820014.1, WP_025820656.1, WP_025820943.1, WP_025820655.1, WP_025820792.1, WP_025821512.1, WP_025821143.1, WP_025819803.1, WP_025823247.1, WP_025820391.1